Protoporphyrin-IX biosynthesis in Kocuria turfanensis

Class: Porphyrin-containing compound metabolism. Proteins placed by automatic annotation (unreviewed entries).

Sub-pathway: 5-aminolevulinate from L-glutamyl-tRNA(Glu)
Step 1 of 2: glutamyl-tRNA reductase (EC 1.2.1.70). Genes: hemA (KTU01_00860, A0A512I8H6)
  (S)-4-amino-5-oxopentanoate + tRNA(Glu) + NADP(+) = L-glutamyl-tRNA(Glu) + NADPH + H(+) [RHEA:12344]
Step 2 of 2: glutamate-1-semialdehyde 2,1-aminomutase (EC 5.4.3.8). Genes: hemL (KTU01_00930, A0A512I8H0)
  (S)-4-amino-5-oxopentanoate = 5-aminolevulinate [RHEA:14265]

Sub-pathway: coproporphyrinogen-III from 5-aminolevulinate
Step 1 of 4: porphobilinogen synthase (EC 4.2.1.24). Genes: KTU01_00920 (A0A512I8E3)
  2 5-aminolevulinate = porphobilinogen + 2 H2O + H(+) [RHEA:24064]
Step 4 of 4: uroporphyrinogen decarboxylase (EC 4.1.1.37). Genes: hemE (KTU01_00870, A0A512I8D9)
  uroporphyrinogen III + 4 H(+) = coproporphyrinogen III + 4 CO2 [RHEA:19865]
